Multi-process regulation > UPR (Unfolded Protein Response) signalling > S1P/S2P-bZIP17/28 pathway > transcription factor protease (S2P)
Eucalyptus grandis, MapMan bin assignment (PLAZA 5.0)

Identifier: 27.11.2.2
Parent bin: Multi-process regulation > UPR (Unfolded Protein Response) signalling > S1P/S2P-bZIP17/28 pathway

Genes assigned to this bin (1):
- LOC104445846 (membrane-bound transcription factor site-2 protease homolog)
